DUMP biosynthesis in Caballeronia novacaledonica

Class: Pyrimidine metabolism. Proteins placed by automatic annotation (unreviewed entries).

Sub-pathway: dUMP from dCTP (dUTP route)
Step 1 of 2: dCTP deaminase (EC 3.5.4.13). Genes: dcd (NOV72_05920, A0A2U3IES1)
  dCTP + H2O + H(+) = dUTP + NH4(+) [RHEA:22680]
Step 2 of 2: dUTP diphosphatase (EC 3.6.1.23). Genes: dut (NOV72_05318, A0A2U3ID38)
  dUTP + H2O = dUMP + diphosphate + H(+) [RHEA:10248]
